Organism: Physcomitrium patens
Source: MapMan bin assignment (MapMan 3, cosmoss V1.6)

Genes assigned to this bin (5):
Pp1s122_52V6.1, Pp1s201_6V6.1, Pp1s26_26V6.1, Pp1s79_110V6.1, Pp1s91_247V6.1

MapMan bin: TCA / org >  transformation > TCA > malate DH
Identifier: 8.1.9
Parent bin: TCA / org >  transformation
